(S)-allantoin degradation in Cyphellophora europaea CBS 101466

Class: Nitrogen metabolism. Proteins placed by automatic annotation (unreviewed entries).

Sub-pathway: allantoate from (S)-allantoin
Step 1 of 1: allantoinase (EC 3.5.2.5). Genes: HMPREF1541_01750 (W2S3I0)
  (S)-allantoin + H2O = allantoate + H(+) [RHEA:17029]
